Organism: Roseovarius marisflavi. Proteins placed by automatic annotation (unreviewed entries).

Sub-pathway: UDP from UMP (UMPK route)
Step 1 of 1: UMP kinase (EC 2.7.4.22). Genes: pyrH (SAMN05444414_11169, A0A1M6ZVF6)
  UMP + ATP = UDP + ADP [RHEA:24400]

Sub-pathway: CTP from UDP
Step 2 of 2: CTP synthase (glutamine hydrolyzing) (EC 6.3.4.2). Genes: pyrG (SAMN05444414_101229, A0A1M6VCH4)
  UTP + L-glutamine + ATP + H2O = CTP + L-glutamate + ADP + phosphate + 2 H(+) [RHEA:26426]
  L-glutamine + H2O = L-glutamate + NH4(+) [RHEA:15889]
  UTP + NH4(+) + ATP = CTP + ADP + phosphate + 2 H(+) [RHEA:16597]

Pathway: CTP biosynthesis via de novo pathway (pyrimidine metabolism) in Roseovarius marisflavi.
